4-aminobutanoate degradation in Aspergillus piperis CBS 112811

Class: Amino-acid degradation. Proteins placed by automatic annotation (unreviewed entries).

Member: succinate-semialdehyde dehydrogenase (NAD(+)) (EC 1.2.1.24); succinate-semialdehyde dehydrogenase [NAD(P)(+)] (EC 1.2.1.16); succinate-semialdehyde dehydrogenase (NADP(+)) (EC 1.2.1.79). Genes: BO85DRAFT_421893 (A0A8G1R2I3)
  succinate semialdehyde + NAD(+) + H2O = succinate + NADH + 2 H(+) [RHEA:13217]
  succinate semialdehyde + NADP(+) + H2O = succinate + NADPH + 2 H(+) [RHEA:13213]
